Organism: Halcyon senegalensis. Proteins placed by automatic annotation (unreviewed entries).

Sub-pathway: thiamine diphosphate from thiamine
Step 1 of 1. Genes: Tpk1 (HALSEN_R02634, A0A851Z3C4)
  thiamine + UTP = thiamine diphosphate + UMP + H(+) [RHEA:79423]

Pathway: thiamine diphosphate biosynthesis (cofactor biosynthesis) in Halcyon senegalensis.
